Organism: Tripterygium wilfordii
Source: MapMan bin assignment (PLAZA 5.0)

Genes assigned to this bin (2):
- TWI34G1415
- TWI79G1784

MapMan bin: RNA biosynthesis > transcriptional regulation > Homeobox  transcription factor superfamily > transcription factor (PHD)
Identifier: 15.5.3.8
Parent bin: RNA biosynthesis > transcriptional regulation > Homeobox  transcription factor superfamily
